Organism: Quercus lobata

Inferred computationally, by protein orthology, from the curated rice pathway; names of forms and residue numbers follow that pathway's proteins.

Steps (the source gives no order; links and order are inferred where one step's product is used by another):

Step 1: FAD+propionyl-CoA->FADH2+Aacrylyl-CoA
Inputs: FAD + PROP-CoA
Outputs: FADH2 + acryloyl-CoA
Location: mitochondrial matrix
Catalyst: acyl-CoA dehydrogenase, oxidoreductase activity, acting on the CH-CH group of donors (EC 1.3)
Where:
  PROP-CoA = propionyl-CoA(4-)
  acyl-CoA dehydrogenase = any of ACX2, ACX4
Next: step 2

Step 2: acrylyl-CoA+H2O->3-hydroxypropionyl-CoA
Inputs: acryloyl-CoA + H2O
Outputs: 3-hydroxypropionyl-CoA
Location: mitochondrial matrix
Catalyst: Homologues of enoyl-CoA hydratase (LOC_Os02g17390), enoyl-CoA hydratase activity (EC 4.2.1.17)
Where:
  3-hydroxypropionyl-CoA = 3-hydroxypropanoyl-CoA
  Homologues of enoyl-CoA hydratase (LOC_Os02g17390) = any of AIM1, QL12p038629

Members (4): ACX2, ACX4, AIM1, QL12p038629

Pathway: Beta-alanine biosynthesis II
Plant Reactome R-QLO-1119445; GO: obsolete beta-alanine biosynthetic process via 3-hydroxypropionate (GO:0033395)

Part of: Amino acid biosynthesis